A KEGG organism pathway
Organism: Rhinopithecus bieti (black snub-nosed monkey) (Eukaryotes > Animals > Mammals > Primates)
Projected from a reference pathway through KEGG orthologs, so not all of it need apply to this organism.

Interactions and regulation (reference wiring, genes placed by orthology)
  NRCAM binds NRCAM.
  NRCAM activates the complex of NRP2 + PLXNA3 group (PLXNA3, PLXNA1, PLXNA4, PLXNA2), ANK2/ANK3, EZR and KCNQ2/KCNQ3.
  ANK2/ANK3 binds SPTBN1 group (SPTBN1, SPTBN4, SPTBN5, SPTAN1, SPTBN2).
  EZR binds ACTG1/ACTB/108538232 [ACTB_G1].
  F11R binds F11R.
  F11R activates AFDN, RAPGEF6/108520366 [RAPGEF2], the complex of PARD3 + PARD6A/PARD6G/PARD6B + PRKCI and TJP1/TJP2.
  RAPGEF6/108520366 [RAPGEF2] activates RAP1A/RAP1B/108525739 [RAP1A].
  AFDN activates RAP1A/RAP1B/108525739 [RAP1A].
  NFASC binds NRCAM.
  CNTN1/CNTN2 binds NRCAM.
  GLDN binds NRCAM.
  NTN1 binds DCC/108515206 [DCC].
  DCC/108515206 [DCC] activates PTK2, NCK1, PAK1 and PLCG1/PLCG2.
  PTK2 activates FYN/SRC.
  FYN/SRC activates RHOA.
  PLCG1/PLCG2 activates D-myo-Inositol 1,4,5-trisphosphate.
  PAK1 activates CDC42 and RAC1/108515883 [RAC1].
  NCK1 activates CDC42 and RAC1/108515883 [RAC1].
  NTN1 binds the complex of UNC5B group (UNC5B, UNC5D, UNC5C, UNC5A) + DCC/108515206 [DCC].
  The complex of UNC5B group + DCC/108515206 [DCC] activates PTPN11.
  SRC activates the complex of UNC5B group + DCC/108515206 [DCC] by phosphorylation.
  PTK2 activates the complex of UNC5B group + DCC/108515206 [DCC] by phosphorylation.
  ITGA5/ITGB3 binds F11R.
  ITGAL/ITGB2 binds F11R.
  JAM2/JAM3 binds JAM2.
  JAM2 activates the complex of PARD3 + PARD6A/PARD6G/PARD6B + PRKCI and TJP1/TJP2.
  ITGB1/108526617 [ITGA4] binds JAM2.
  JAM2/JAM3 binds JAM3.
  JAM3 activates the complex of PARD3 + PARD6A/PARD6G/PARD6B + PRKCI and TJP1/TJP2.
  CXADR binds JAM3.
  ITGAM/ITGB2 binds JAM3.
  L1CAM binds L1CAM.
  L1CAM activates KDR, FGFR1, the complex of NRP1 + PLXNA3 group, ANK2/ANK3, EZR and MAP2.
  MAP2 binds TUBAL3 group (TUBAL3, TUBA8, TUBB6, TUBB, TUBB3, TUBB4A, TUBB1, TUBB4B, 108518420 [TUBA], 108525461 [TUBA], 108525726 [TUBA], 108520633 [TUBB], 108524752 [TUBB], 108532059 [TUBB]).
  CNTN1/CNTN2 binds L1CAM.
  GLDN binds NFASC.
  NFASC activates ANK2/ANK3, EZR and SCN8A.
  SLIT1/SLIT2 binds ROBO1/108545127 [ROBO2].
  ROBO1/108545127 [ROBO2] activates SRGAP1/SRGAP3/SRGAP2 and ABL1.
  ROBO1/108545127 [ROBO2] inhibits AKT3/AKT1/AKT2.
  ABL1 inhibits CTNNB1 by phosphorylation.
  CTNNB1 binds CDH2.
  SRGAP1/SRGAP3/SRGAP2 inhibits CDC42 and RHOA.
  AKT3/AKT1/AKT2 inhibits GSK3B by phosphorylation.
  GSK3B inhibits CTNNB1 by phosphorylation.
  ROBO3 activates ROBO1/108545127 [ROBO2].
  ITGAX/ITGB2 binds JAM3.
  ITGA5/ITGB3 binds JAM3.
  JAML/JAM3 binds CXADR.
  CXADR activates TJP1, MPDZ, MAGI1 and RAPGEF6.
  MAGI1 activates RAP1A/RAP1B/108525739 [RAP1A].
  RAPGEF6 activates RAP1A/RAP1B/108525739 [RAP1A].
  CXADR binds CXADR.
  NRCAM binds NFASC.
  The complex of CNTNAP1 + CNTN1 binds NFASC.
  SLIT2 binds 108545127 [ROBO2].
  108545127 [ROBO2] inhibits NCK1.
  108545127 [ROBO2] activates SRGAP1/SRGAP3/SRGAP2.
  SRGAP1/SRGAP3/SRGAP2 inhibits the complex of MYH10 group (MYH10, MYH9, MYH11, MYH14) + MYL12B group (MYL12B, MYL9, MYL6B, MYL6, 108533552 [MYL12], 108515802 [MYL6], 108522934 [MYL6], 108537039 [MYL6], 108541780 [MYL6], 108542572 [MYL6]).
  NCK1 activates the complex of WASL + PAK4 group (PAK4, PAK6, PAK1, PAK2, PAK5, 108522676 [PAK3]).
  The complex of WASL + PAK4 group activates ACTG1/ACTB/108538232 [ACTB_G1].
  ESAM binds ESAM.
  ESAM activates MAGI1.
  CLMP binds CLMP.
  CLMP activates TJP1.
  JAML binds JAML.
  CXADR binds JAML.
  CNTN1 binds CNTN1.
  CNTN1 activates EPB41L1/EPB41L3/EPB41L2 and FYN.
  EPB41L1/EPB41L3/EPB41L2 binds SPTAN1/SPTBN2.
  NFASC binds CNTN1.
  L1CAM binds CNTN1.
  NRCAM binds CNTN1.
  PTPRZ1 binds CNTN1.
  CNTN2 binds CNTN2.
  CNTN2 activates EPB41L1/EPB41L3/EPB41L2, KCNA1 group (KCNA1, KCNA2, KCNA4, KCNA6) and LYN.
  CNTNAP1 activates CNTN1.
  SLIT2 binds the complex of ROBO1 + ROBO4.
  The complex of ROBO1 + ROBO4 activates UNC5B group, CDC42, PXN and GIT1.
  UNC5B group inhibits KDR.
  GIT1 inhibits ARF6.
  ARF6 activates RAC1/108515883 [RAC1].
  PXN inhibits ARF6.
  CDC42 activates BAIAP2.
  BAIAP2 indirectly activates ACTG1/ACTB/108538232 [ACTB_G1].
  SLIT3 binds the complex of ROBO1 + ROBO4.
  ITGB1/108526617 [ITGA4] binds JAML.
  PTPRF/PTPRS/108517204 [PTPRD] binds PTPRF/PTPRS/108517204 [PTPRD].
  PTPRF/PTPRS/108517204 [PTPRD] activates PPFIA4 group (PPFIA4, PPFIA2, PPFIA3, PPFIA1), the complex of CASKIN1/CASKIN2 + 108513361 [CASK]/108529260 [CASK] and TRIO.
  PPFIA4 group activates RIMS1, GIT1 and GRIP1/GRIP2.
  TRIO activates RHOA and RAC1/108515883 [RAC1].
  LRFN5 binds PTPRF/PTPRS/108517204 [PTPRD].
  LRRC4B binds PTPRF/PTPRS/108517204 [PTPRD].
  LRRC4C binds PTPRF.
  NCAM2/NCAM1 binds CNTN2.
  L1CAM binds CNTN2.
  NRCAM binds CNTN2.
  APP binds CNTN2.
  PTPRZ1 binds CNTN2.
  108523542 [CNTNAP2] activates CNTN2.
  KIRREL1/KIRREL3 binds KIRREL1/KIRREL3.
  KIRREL1/KIRREL3 activates CD2AP, TJP1, NCK1/NCK2, the complex of PARD3 + PARD6A/PARD6G/PARD6B + PRKCI and 108513361 [CASK]/108529260 [CASK].
  NCK1/NCK2 indirectly activates WASL.
  WASL indirectly activates ARPC5 group (ARPC5, ARPC5L, ARPC4, ARPC3, ARPC1B, ACTR3B, ACTR2, ARPC2, 108530360 [ARPC3], 108516960 [ACTR3]).
  ARPC5 group activates ACTG1/ACTB/108538232 [ACTB_G1].
  TJP1 indirectly activates MAGI1/MAGI2.
  MAGI1/MAGI2 activates ACTG1/ACTB/108538232 [ACTB_G1].
  CD2AP indirectly activates NPHS2.
  NPHS2 activates TRPC6 and ACTG1/ACTB/108538232 [ACTB_G1].
  NTRK3 binds PTPRS.
  PTPRS activates CTNNB1 by dephosphorylation.
  CTNNB1 binds CDH1.
  SLITRK1 group (SLITRK1, SLITRK4, SLITRK5, SLITRK6, SLITRK2) binds PTPRS.
  IL1RAPL2/IL1RAPL1 binds 108517204 [PTPRD].
  108517204 [PTPRD] activates MTSS2/MTSS1.
  IL1RAP binds 108517204 [PTPRD].
  NLGN2 group (NLGN2, NLGN1, NLGN3, 108543706 [NLGN]) binds 108517204 [PTPRD].
  MPZ binds MPZ.
  MPZ activates PMP2, PMP22 and MBP.
  FGA/FGB/FGG binds ICAM1.
  ICAM1 indirectly activates PRKCA/PRKCB/PRKCG via Calcium cation.
  ICAM1 indirectly activates RHOA/RAC1/108515883 [RAC1].
  ICAM1 activates MSN/RDX/EZR and ACTN1/ACTN4.
  RHOA/RAC1/108515883 [RAC1] indirectly activates PTK2, BCAR1, PXN and MYLK4 group (MYLK4, MYLK, MYLK2, MYLK3).
  RHOA/RAC1/108515883 [RAC1] activates MSN/RDX/EZR and ACTN1/ACTN4.
  ACTN1/ACTN4 binds ACTG1/ACTB/108538232 [ACTB_G1].
  MSN/RDX/EZR binds ACTG1/ACTB/108538232 [ACTB_G1].
  PRKCA/PRKCB/PRKCG indirectly activates MAPK14 group (MAPK14, MAPK13, MAPK12, MAPK11), MAPK9/MAPK10/MAPK8 and MAPK3/MAPK1.
  ITGAM/ITGB2 binds ICAM1 and ICAM2.
  ICAM2 activates MSN/RDX/EZR and ACTN1/ACTN4.
  ITGAL/ITGB2 binds ICAM1, ICAM2 and ICAM3.
  ICAM3 activates MSN/RDX/EZR and ACTN1/ACTN4.
  SLITRK1/SLITRK3/SLITRK2 binds 108517204 [PTPRD].
  NECTIN3/NECTIN1/NECTIN4 binds NECTIN1.
  NECTIN1 activates AFDN.
  AFDN activates LMO7, SSX2IP, ACTN1/ACTN4, SORBS1, VCL and CDC42.
  SSX2IP activates ACTG1/ACTB/108538232 [ACTB_G1].
  LMO7 activates ACTG1/ACTB/108538232 [ACTB_G1].
  ACTN1/ACTN4 activates ACTG1/ACTB/108538232 [ACTB_G1].
  CDC42 indirectly activates IQGAP1.
  RAP1A/RAP1B/108525739 [RAP1A] indirectly activates IQGAP1.
  SORBS1 activates ACTG1/ACTB/108538232 [ACTB_G1].
  VCL activates ACTG1/ACTB/108538232 [ACTB_G1].
  CD96 binds NECTIN1.
  NECTIN3/NECTIN2 binds NECTIN2.
  NECTIN2 activates AFDN.
  TIGIT binds NECTIN2.
  GD1b/D-Galactosyl-N-acetyl-D-galactosaminyl-(N-acetylneuraminyl)-D-galactosyl-D-glucosylceramide/N-Acetylneuraminyl-D-galactosyl-N-acetyl-D-galactosaminyl-(N-acetylneuraminyl)-D-galactosyl-D-glucosylceramide binds MAG.
  MAG activates TUBAL3 group and DYNLL2 group (DYNLL2, DYNLL1, 108515294 [DYNLL], 108520632 [DYNLL]).
  108534530 [CLEC4L_M]/108534603 [CLEC4L_M] binds ICAM2 and ICAM3.
  SLAMF1 binds SLAMF1.
  SLAMF1 activates SH2D1A, SH2D1B, PTPN6/PTPN11, INPP5D and CSK.
  SH2D1A activates FYN/LCK.
  FYN/LCK activates PRKCQ and INPP5D by phosphorylation.
  INPP5D indirectly activates DOK1/DOK2.
  DOK1/DOK2 indirectly activates RASA1.
  SH2D1B activates FYN.
  FYN activates PLCG1/PLCG2 by phosphorylation.
  PLCG1/PLCG2 indirectly activates Calcium cation.
  PLCG1/PLCG2 indirectly activates MAPK3/MAPK1.
  CD244 binds CD48.
  CD48 activates SH2D1A, SH2D1B, PTPN6/PTPN11, INPP5D and CSK.
  CD226 binds NECTIN2.
  NECTIN3 group (NECTIN3, PVR, NECTIN1, NECTIN2, NECTIN4, 108520408 [PVR]) binds NECTIN3.
  NECTIN3 activates AFDN.
  TIGIT binds NECTIN3.
  NECTIN1/NECTIN4 binds NECTIN4.
  NECTIN4 activates AFDN.
  CADM4 group (CADM4, CADM1, CADM2, CADM3, NECTIN1) binds CADM3.
  CADM3 activates 108513361 [CASK]/108529260 [CASK], MPP3/PALS2 and EPB41L1/EPB41L3/EPB41L2.
  MPP3/PALS2 indirectly activates ACTG1/ACTB/108538232 [ACTB_G1].
  108513361 [CASK]/108529260 [CASK] indirectly activates ACTG1/ACTB/108538232 [ACTB_G1].
  EPB41L1/EPB41L3/EPB41L2 indirectly activates ACTG1/ACTB/108538232 [ACTB_G1].
  CADM1 group (CADM1, CADM2, NECTIN3, CADM3) binds CADM1.
  CADM1 activates 108513361 [CASK]/108529260 [CASK], MPP3/PALS2 and EPB41L1/EPB41L3/EPB41L2.
  CD2 binds CD48.
  LY9 binds LY9.
  LY9 activates SH2D1A, SH2D1B, PTPN6/PTPN11, INPP5D and CSK.
  CD48 binds CD244.
  CD244 activates SH2D1A, SH2D1B, PTPN6/PTPN11, INPP5D and CSK.
  CD84 binds CD84.
  CD84 activates SH2D1A, SH2D1B, PTPN6/PTPN11, INPP5D and CSK.
  SLAMF6 binds SLAMF6.
  SLAMF6 activates SH2D1A, SH2D1B, PTPN6/PTPN11, INPP5D and CSK.
  SLAMF7 binds SLAMF7.
  SLAMF7 activates SH2D1A, SH2D1B, PTPN6/PTPN11, INPP5D and CSK.
  CRTAM binds CADM1.
  PVR/NECTIN2/108520408 [PVR] binds CD226.
  CD226 activates the complex of ITGAL/ITGB2 + FYN and GRB2.
  GRB2 activates LCP2.
  GRB2 indirectly activates PIK3R2 group (PIK3R2, PIK3R3, PIK3R1, PIK3CA, PIK3CD, PIK3CB).
  PIK3R2 group indirectly activates AKT3/AKT1/AKT2.
  AKT3/AKT1/AKT2 inhibits FOXO1 by phosphorylation.
  LCP2 indirectly activates VAV2/VAV1/108522647 [VAV].
  VAV2/VAV1/108522647 [VAV] indirectly activates PLCG1/PLCG2.
  CD80 binds CD28.
  CD28 activates PIK3R2 group and GRB2.
  CD86 binds CD28.
  PVR group (NECTIN3, PVR, NECTIN2, 108520408 [PVR]) binds TIGIT.
  TIGIT activates GRB2.
  GRB2 activates INPP5D.
  INPP5D indirectly inhibits MAP2K1/MAP2K2, PIK3R2 group and TRAF6.
  PVR/NECTIN1/108520408 [PVR] binds CD96.
  CD96 activates GRB2.

Genes
  MYLK4 (108514260): myosin light chain kinase family member 4 isoform X1 [K00907; EC 2.7.11.18]
  MYLK (108517416): myosin light chain kinase, smooth muscle [K00907; EC 2.7.11.18]
  MYLK2 (108524142): myosin light chain kinase 2, skeletal/cardiac muscle [K00907; EC 2.7.11.18]
  MYLK3 (108534775): myosin light chain kinase 3 isoform X1 [K00907; EC 2.7.11.18]
  PIK3CA (108532960): LOW QUALITY PROTEIN: phosphatidylinositol 4,5-bisphosphate 3-kinase catalytic subunit alpha isoform [K00922; EC 2.7.1.153]
  PIK3CD (108539355): phosphatidylinositol 4,5-bisphosphate 3-kinase catalytic subunit delta isoform isoform X1 [K00922; EC 2.7.1.153]
  PIK3CB (108544591): LOW QUALITY PROTEIN: phosphatidylinositol 4,5-bisphosphate 3-kinase catalytic subunit beta isoform [K00922; EC 2.7.1.153]
  PLCG1 (108519825): 1-phosphatidylinositol 4,5-bisphosphate phosphodiesterase gamma-1 isoform X1 [K01116; EC 3.1.4.11]
  CTNNB1 (108542618): catenin beta-1 isoform X1 [K02105]
  PIK3R2 (108534276): phosphatidylinositol 3-kinase regulatory subunit beta [K02649]
  PIK3R3 (108535636): phosphatidylinositol 3-kinase regulatory subunit gamma isoform X1 [K02649]
  PIK3R1 (108541175): phosphatidylinositol 3-kinase regulatory subunit alpha isoform X1 [K02649]
  PRKCA (108517746): protein kinase C alpha type [K02677; EC 2.7.11.13]
  GSK3B (108541757): glycogen synthase kinase-3 beta isoform X1 [K03083; EC 2.7.11.26]
  INPP5D (108520096): LOW QUALITY PROTEIN: phosphatidylinositol 3,4,5-trisphosphate 5-phosphatase 1 [K03084; EC 3.1.3.86]
  TRAF6 (108535559): TNF receptor-associated factor 6 isoform X1 [K03175; EC 2.3.2.27]
  FGA (108529035): fibrinogen alpha chain [K03903]
  FGB (108529036): fibrinogen beta chain [K03904]
  FGG (108529034): fibrinogen gamma chain isoform X1 [K03905]
  PARD3 (108529253): partitioning defective 3 homolog isoform X1 [K04237]
  RASA1 (108541147): Ras GTPase-activating protein 1 [K04352]
  108525739: Ras-related protein Rap-1A [K04353]
  RAP1A (108528085): ras-related protein Rap-1A [K04353]
  FGFR1 (108512401): fibroblast growth factor receptor 1 isoform X1 [K04362; EC 2.7.10.1]
  GRB2 (108537414): growth factor receptor-bound protein 2 [K04364]
  MAP2K1 (108514672): dual specificity mitogen-activated protein kinase kinase 1 [K04368; EC 2.7.12.2]
  MAP2K2 (108512087): dual specificity mitogen-activated protein kinase kinase 2 [K04369; EC 2.7.12.2]
  MAPK3 (108523695): mitogen-activated protein kinase 3 isoform X1 [K04371; EC 2.7.11.24]
  MAPK1 (108536070): mitogen-activated protein kinase 1 [K04371; EC 2.7.11.24]
  108515883: ras-related C3 botulinum toxin substrate 1-like isoform X1 [K04392]
  RAC1 (108523982): ras-related C3 botulinum toxin substrate 1 [K04392]
  CDC42 (108538451): cell division control protein 42 homolog isoform X1 [K04393]
  PAK1 (108543210): serine/threonine-protein kinase PAK 1 isoform X1 [K04409; EC 2.7.11.1]
  PAK2 (108542265): serine/threonine-protein kinase PAK 2 [K04410; EC 2.7.11.1]
  MAPK9 (108517508): mitogen-activated protein kinase 9 isoform X1 [K04440; EC 2.7.11.24]
  MAPK10 (108521141): mitogen-activated protein kinase 10 isoform X1 [K04440; EC 2.7.11.24]
  MAPK8 (108537794): mitogen-activated protein kinase 8 [K04440; EC 2.7.11.24]
  MAPK14 (108528326): mitogen-activated protein kinase 14 isoform X1 [K04441; EC 2.7.11.24]
  MAPK13 (108528327): mitogen-activated protein kinase 13 [K04441; EC 2.7.11.24]
  MAPK12 (108539403): mitogen-activated protein kinase 12 isoform X1 [K04441; EC 2.7.11.24]
  MAPK11 (108539422): mitogen-activated protein kinase 11 [K04441; EC 2.7.11.24]
  AKT3 (108512498): RAC-gamma serine/threonine-protein kinase [K04456; EC 2.7.11.1]
  AKT1 (108521880): LOW QUALITY PROTEIN: RAC-alpha serine/threonine-protein kinase [K04456; EC 2.7.11.1]
  AKT2 (108539069): RAC-beta serine/threonine-protein kinase isoform X1 [K04456; EC 2.7.11.1]
  RHOA (108526989): transforming protein RhoA [K04513]
  APP (108518214): amyloid beta A4 protein isoform X1 [K04520]
  IL1RAP (108530480): LOW QUALITY PROTEIN: interleukin-1 receptor accessory protein [K04723]
  SCN8A (108521607): sodium channel protein type 8 subunit alpha [K04840]
  KCNA1 (108536524): potassium voltage-gated channel subfamily A member 1 [K04874]
  KCNA2 (108528070): potassium voltage-gated channel subfamily A member 2 [K04875]
  KCNA4 (108515647): potassium voltage-gated channel subfamily A member 4 [K04877]
  KCNA6 (108536507): LOW QUALITY PROTEIN: potassium voltage-gated channel subfamily A member 6 [K04879]
  KCNQ2 (108535299): potassium voltage-gated channel subfamily KQT member 2 isoform X1 [K04927]
  KCNQ3 (108531620): potassium voltage-gated channel subfamily KQT member 3 [K04928]
  TRPC6 (108539706): LOW QUALITY PROTEIN: short transient receptor potential channel 6 [K04969]
  KDR (108531591): vascular endothelial growth factor receptor 2 [K05098; EC 2.7.10.1]
  NTRK3 (108535790): NT-3 growth factor receptor isoform X1 [K05101; EC 2.7.10.1]
  IL1RAPL2 (108522465): interleukin 1 receptor accessory protein-like [K05170]
  IL1RAPL1 (108525257): interleukin 1 receptor accessory protein-like [K05170]
  CD80 (108541888): T-lymphocyte activation antigen CD80 isoform X1 [K05412]
  CD86 (108541474): T-lymphocyte activation antigen CD86 isoform X1 [K05413]
  BAIAP2 (108534134): brain-specific angiogenesis inhibitor 1-associated protein 2 isoform X1 [K05627]
  MAGI2 (108534860): membrane-associated guanylate kinase, WW and PDZ domain-containing protein 2 isoform X1 [K05629]
  MAGI1 (108531541): membrane-associated guanylate kinase, WW and PDZ domain-containing protein 1 [K05631]
  CDH1 (108514542): LOW QUALITY PROTEIN: cadherin-1 [K05689]
  ACTG1 (108534125): actin, cytoplasmic 2 [K05692]
  108538232: LOW QUALITY PROTEIN: actin-like [K05692]
  ACTB (108538237): actin, cytoplasmic 1 [K05692]
  PTPRF (108535694): receptor-type tyrosine-protein phosphatase F isoform X1 [K05695; EC 3.1.3.48]
  PTPN6 (108542024): tyrosine-protein phosphatase non-receptor type 6 isoform X1 [K05697; EC 3.1.3.48]
  ACTN1 (108533731): alpha-actinin-1 isoform X1 [K05699]
  ACTN4 (108539029): alpha-actinin-4 isoform X1 [K05699]
  VCL (108516871): LOW QUALITY PROTEIN: vinculin [K05700]
  TJP1 (108526799): LOW QUALITY PROTEIN: tight junction protein ZO-1 [K05701]
  AFDN (108544169): afadin isoform X1 [K05702]
  FYN (108512073): tyrosine-protein kinase Fyn isoform X1 [K05703; EC 2.7.10.2]
  SRC (108519844): proto-oncogene tyrosine-protein kinase Src isoform X1 [K05704; EC 2.7.10.2]
  ITGAL (108535405): LOW QUALITY PROTEIN: integrin alpha-L [K05718]
  ITGB1 (108529400): integrin beta-1 [K05719]
  PTK2 (108544148): focal adhesion kinase 1 [K05725; EC 2.7.10.2]
  BCAR1 (108527422): breast cancer anti-estrogen resistance protein 1 isoform X1 [K05726]
  CSK (108531478): tyrosine-protein kinase CSK [K05728; EC 2.7.10.4]
  VAV2 (108513251): LOW QUALITY PROTEIN: guanine nucleotide exchange factor VAV2 [K05730]
  108522647: guanine nucleotide exchange factor VAV [K05730]
  VAV1 (108534558): proto-oncogene vav isoform X1 [K05730]
  108522676: serine\/threonine-protein kinase PAK 3 [K05733; EC 2.7.11.1]
  PAK4 (108539083): LOW QUALITY PROTEIN: serine/threonine-protein kinase PAK 4 [K05734; EC 2.7.11.1]
  PAK6 (108526909): serine/threonine-protein kinase PAK 6 [K05735; EC 2.7.11.1]
  PAK5 (108527563): serine/threonine-protein kinase PAK 7 [K05736; EC 2.7.11.1]
  GIT1 (108517295): ARF GTPase-activating protein GIT1 isoform X1 [K05737]
  ARPC5 (108512721): actin-related protein 2/3 complex subunit 5 [K05754]
  ARPC5L (108531367): actin-related protein 2/3 complex subunit 5-like protein [K05754]
  ARPC4 (108534812): actin-related protein 2/3 complex subunit 4 [K05755]
  108530360: actin related protein 2/3 complex, subunit 3 [K05756]
  ARPC3 (108544682): actin-related protein 2/3 complex subunit 3 [K05756]
  ARPC1B (108523680): actin related protein 2/3 complex, subunit 1A/1B [K05757]
  ARPC2 (108541844): actin-related protein 2/3 complex subunit 2 [K05758]
  PXN (108533999): paxillin isoform X1 [K05760]
  RDX (108536468): radixin isoform X1 [K05762]
  MSN (108512890): moesin [K05763]
  LYN (108521691): tyrosine-protein kinase Lyn isoform X1 [K05854; EC 2.7.10.2]
  LCK (108518588): tyrosine-protein kinase Lck isoform X1 [K05856; EC 2.7.10.2]
  PLCG2 (108539491): 1-phosphatidylinositol 4,5-bisphosphate phosphodiesterase gamma-2 isoform X1 [K05859; EC 3.1.4.11]
  PRKCI (108513135): protein kinase C iota type [K06069; EC 2.7.11.13]
  NECTIN1 (108528610): nectin-1 [K06081]
  LMO7 (108527177): LIM domain only protein 7 isoform X1 [K06084]
  SSX2IP (108527697): afadin- and alpha-actinin-binding protein isoform X1 [K06085]
  SORBS1 (108543802): sorbin and SH3 domain-containing protein 1 isoform X1 [K06086]
  F11R (108521178): junctional adhesion molecule A [K06089]
  PARD6A (108515376): partitioning defective 6 homolog alpha isoform X1 [K06093]
  PARD6G (108522983): partitioning defective 6 homolog gamma [K06093]
  PARD6B (108539474): partitioning defective 6 homolog beta [K06093]
  MPDZ (108526422): multiple PDZ domain protein [K06095]
  TJP2 (108530271): LOW QUALITY PROTEIN: tight junction protein ZO-2 [K06098]
  108513361: LOW QUALITY PROTEIN: peripheral plasma membrane protein CASK-like [K06103; EC 2.7.11.1]
  108529260: peripheral plasma membrane protein CASK-like isoform X1 [K06103; EC 2.7.11.1]
  SPTAN1 (108512787): spectrin alpha chain, non-erythrocytic 1 [K06114]
  SPTBN1 (108519780): spectrin beta, non-erythrocytic 1/4/5 [K06115]
  SPTBN4 (108539055): spectrin beta, non-erythrocytic 1/4/5 [K06115]
  SPTBN5 (108544339): spectrin beta, non-erythrocytic 1/4/5 [K06115]
  CD2 (108528138): T-cell surface antigen CD2 [K06449]
  ITGAM (108528119): integrin alpha-M isoform X1 [K06461]
  ITGAX (108527840): integrin alpha-X isoform X1 [K06462]
  ITGB2 (108539787): LOW QUALITY PROTEIN: integrin beta-2 [K06464]
  CD28 (108537220): T-cell-specific surface glycoprotein CD28 isoform X1 [K06470]
  CD48 (108524053): CD48 antigen isoform X1 [K06479]
  108526617: integrin alpha-4 [K06483]
  ITGA5 (108514611): integrin alpha-5 [K06484]
  ICAM3 (108517812): intercellular adhesion molecule 3 [K06486]
  ICAM1 (108534474): intercellular adhesion molecule 1 [K06490]
  NCAM2 (108531589): LOW QUALITY PROTEIN: neural cell adhesion molecule 2 [K06491]
  NCAM1 (108536431): neural cell adhesion molecule 1 isoform X1 [K06491]
  ITGB3 (108536294): integrin beta-3 isoform X1 [K06493]
  CD84 (108524050): SLAM family member 5 isoform X1 [K06511]
  CD96 (108535958): T-cell surface protein tactile isoform X1 [K06517]
  ICAM2 (108536260): intercellular adhesion molecule 2 isoform X1 [K06523]
  NECTIN2 (108531048): nectin-2 [K06531]
  SLAMF1 (108524056): signaling lymphocytic activation molecule isoform X1 [K06536]
  PVR (108515673): LOW QUALITY PROTEIN: poliovirus receptor [K06539]
  108520408: poliovirus receptor homolog [K06539]
  L1CAM (108535072): neural cell adhesion molecule L1 isoform X1 [K06550]
  108534530: CD209 antigen isoform X1 [K06563]
  108534603: CD209 antigen-like protein 2 isoform X1 [K06563]
  CD226 (108526351): CD226 antigen isoform X1 [K06567]
  LY9 (108524059): T-lymphocyte surface antigen Ly-9 isoform X1 [K06570]
  CD244 (108524061): natural killer cell receptor 2B4 isoform X1 [K06582]
  NECTIN3 (108535910): nectin-3 isoform X1 [K06592]
  NECTIN4 (108521191): nectin-4 isoform X1 [K06593]
  ABL1 (108513941): tyrosine-protein kinase ABL1 isoform X1 [K06619; EC 2.7.10.2]
  NRP1 (108529372): neuropilin-1 isoform X1 [K06724]
  SLAMF7 (108524058): SLAM family member 7 isoform X1 [K06733]
  JAM2 (108518303): LOW QUALITY PROTEIN: junctional adhesion molecule B [K06735]
  CDH2 (108516188): cadherin-2 [K06736]
  ROBO1 (108535937): roundabout, axon guidance receptor 1 [K06753]
  108545127: LOW QUALITY PROTEIN: roundabout homolog 2-like [K06754]
  ROBO3 (108516395): roundabout, axon guidance receptor 3 [K06755]
  NRCAM (108540489): neuronal cell adhesion molecule isoform X1 [K06756]
  NFASC (108535183): neurofascin isoform X1 [K06757]
  CNTN1 (108517573): LOW QUALITY PROTEIN: contactin-1 [K06759]
  CNTN2 (108535180): contactin-2 isoform X1 [K06760]
  108515206: deleted in colorectal carcinoma [K06765]
  DCC (108533144): deleted in colorectal carcinoma [K06765]
  MPZ (108521189): myelin protein P0 [K06770]
  MAG (108512318): myelin-associated glycoprotein isoform X1 [K06771]
  108517204: LOW QUALITY PROTEIN: receptor-type tyrosine-protein phosphatase delta-like [K06777; EC 3.1.3.48]
  PTPRS (108512113): receptor-type tyrosine-protein phosphatase S isoform X1 [K06778; EC 3.1.3.48]
  CADM3 (108531887): cell adhesion molecule 3 isoform X1 [K06780]
  CADM1 (108536415): cell adhesion molecule 1 isoform X1 [K06781]
  CADM2 (108512780): cell adhesion molecule 2 [K06782]
  CADM4 (108538053): cell adhesion molecule 4 [K06783]
  ROBO4 (108516391): roundabout, axon guidance receptor 4 [K06784]
  JAM3 (108529694): junctional adhesion molecule C [K06785]
  ESAM (108516383): endothelial cell-selective adhesion molecule isoform X1 [K06787]
  CXADR (108536727): coxsackievirus and adenovirus receptor [K06788]
  CLMP (108531955): adipocyte-specific adhesion molecule [K06789]
  NRP2 (108543443): neuropilin 2 [K06819]
  PLXNA3 (108518775): plexin A [K06820]
  PLXNA1 (108528203): plexin A [K06820]
  PLXNA4 (108537541): plexin A [K06820]
  PLXNA2 (108539545): plexin A [K06820]
  SLIT1 (108534585): slit homolog 1 protein [K06838]
  SLIT2 (108526173): slit homolog 2 protein isoform X1 [K06839]
  NTN1 (108513490): netrin-1 [K06843]
  SLIT3 (108513612): slit homolog 3 protein isoform X1 [K06850]
  FOXO1 (108514115): forkhead box protein O1 [K07201]
  PTPN11 (108540455): LOW QUALITY PROTEIN: tyrosine-protein phosphatase non-receptor type 11 [K07293; EC 3.1.3.48]
  LCP2 (108513605): LOW QUALITY PROTEIN: lymphocyte cytosolic protein 2 [K07361]
  NCK1 (108531425): cytoplasmic protein NCK1 [K07365]
  108518420: tubulin alpha-4A chain-like [K07374]
  108525461: tubulin alpha-1A chain-like [K07374]
  108525726: tubulin alpha-1 chain [K07374]
  TUBAL3 (108529896): tubulin alpha chain-like 3 [K07374]
  TUBA8 (108541714): tubulin alpha-8 chain [K07374]
  TUBB6 (108515747): tubulin beta-6 chain isoform X1 [K07375]
  108520633: tubulin beta-7 chain [K07375]
  TUBB (108522550): tubulin beta chain [K07375]
  108524752: LOW QUALITY PROTEIN: tubulin beta-8 chain-like [K07375]
  TUBB3 (108529080): LOW QUALITY PROTEIN: tubulin beta-3 chain [K07375]
  108532059: tubulin beta-4B chain-like [K07375]
  TUBB4A (108534562): tubulin beta-4A chain [K07375]
  TUBB1 (108541619): tubulin beta-1 chain [K07375]
  TUBB4B (108542832): LOW QUALITY PROTEIN: tubulin beta-4B chain [K07375]
  NLGN2 (108514412): LOW QUALITY PROTEIN: neuroligin-2 [K07378]
  NLGN1 (108528500): neuroligin-1 isoform X1 [K07378]
  NLGN3 (108532105): LOW QUALITY PROTEIN: neuroligin-3 [K07378]
  108543706: neuroligin-4, X-linked [K07378]
  CNTNAP1 (108518353): contactin-associated protein 1 isoform X1 [K07379]
  108523542: contactin-associated protein-like 2 [K07380]
  UNC5B (108516902): netrin receptor unc-5 [K07521]
  UNC5D (108522204): netrin receptor unc-5 [K07521]
  UNC5C (108531865): netrin receptor unc-5 [K07521]
  UNC5A (108544760): netrin receptor unc-5 [K07521]
  LRRC4C (108527489): leucine-rich repeat-containing protein 4C [K07523]
  SRGAP1 (108529974): SLIT-ROBO Rho GTPase activating protein [K07526]
  SRGAP3 (108530942): SLIT-ROBO Rho GTPase activating protein [K07526]
  SRGAP2 (108535150): SLIT-ROBO Rho GTPase activating protein [K07526]
  RAP1B (108532250): ras-related protein Rap-1b [K07836]
  ARF6 (108513680): ADP-ribosylation factor 6 [K07941]
  SH2D1B (108535492): SH2 domain-containing protein 1B [K07989]
  SH2D1A (108513108): SH2 domain-containing protein 1A [K07990]
  EZR (108540539): ezrin isoform X1 [K08007]
  108520366: Rap guanine nucleotide exchange factor 2 [K08018]
  RAPGEF6 (108512577): LOW QUALITY PROTEIN: rap guanine nucleotide exchange factor 6 [K08020]
  PTPRZ1 (108518505): LOW QUALITY PROTEIN: receptor-type tyrosine-protein phosphatase zeta [K08114; EC 3.1.3.48]
  TRIO (108543001): triple functional domain protein isoform X1 [K08810; EC 2.7.11.1]
  ANK2 (108512477): ankyrin-2 [K09255]
  ANK3 (108517518): ankyrin-3 [K09259]
  MYH10 (108514290): myosin-10 [K10352]
  MYH9 (108518432): myosin-9 isoform X1 [K10352]
  MYH11 (108529414): myosin-11 isoform X1 [K10352]
  MYH14 (108535803): myosin-14 isoform X1 [K10352]
  108515294: dynein light chain 1, cytoplasmic-like [K10418]
  108520632: dynein light chain 1, cytoplasmic-like [K10418]
  DYNLL2 (108521653): dynein light chain 2, cytoplasmic [K10418]
  DYNLL1 (108529657): dynein light chain 1, cytoplasmic [K10418]
  MAP2 (108540353): microtubule-associated protein 2 [K10430]
  108515802: myosin light polypeptide 6-like [K12751]
  MYL6B (108516009): myosin light chain 6B isoform X1 [K12751]
  MYL6 (108516010): myosin light polypeptide 6 isoform X1 [K12751]
  108522934: myosin light polypeptide 6-like [K12751]
  108537039: myosin light polypeptide 6-like [K12751]
  108541780: myosin light polypeptide 6-like [K12751]
  108542572: myosin light polypeptide 6 [K12751]
  MYL9 (108523051): myosin regulatory light polypeptide 9 isoform X1 [K12755]
  108533552: myosin regulatory light chain 12A isoform X1 [K12757]
  MYL12B (108533553): myosin regulatory light chain 12B [K12757]
  CD2AP (108512415): LOW QUALITY PROTEIN: CD2-associated protein [K13738]
  DOK1 (108531685): docking protein 1 [K14752]
  RIMS1 (108529211): regulating synaptic membrane exocytosis protein 1 [K15291]
  TIGIT (108517854): T-cell immunoreceptor with Ig and ITIM domains isoform X1 [K16350]
  LRFN5 (108540585): leucine-rich repeat and fibronectin type-III domain-containing protein 5 [K16358]
  LRRC4B (108535842): leucine-rich repeat-containing protein 4B [K16360]
  CRTAM (108531982): cytotoxic and regulatory T-cell molecule [K16361]
  GLDN (108544839): gliomedin [K16364]
  IQGAP1 (108517209): LOW QUALITY PROTEIN: ras GTPase-activating-like protein IQGAP1 [K16848]
  SLAMF6 (108524049): SLAM family member 6 isoform X1 [K16852]
  ACTR2 (108540803): actin-related protein 2 isoform X1 [K17260]
  MBP (108525034): myelin basic protein isoform X1 [K17269]
  PRKCQ (108529909): protein kinase C theta type [K18052; EC 2.7.11.13]
  NPHS2 (108539888): podocin [K18268]
  108516960: actin-related protein 3-like [K18584]
  ACTR3B (108520763): actin-related protein 3B [K18584]
  PMP22 (108542387): peripheral myelin protein 22 [K19289]
  PRKCB (108538857): protein kinase C beta type [K19662; EC 2.7.11.13]
  PRKCG (108529452): protein kinase C gamma type [K19663; EC 2.7.11.13]
  NCK2 (108512467): cytoplasmic protein NCK2 isoform X1 [K19862]
  MTSS2 (108527379): metastasis suppressor protein 1 [K20128]
  MTSS1 (108538078): metastasis suppressor protein 1 [K20128]
  DOK2 (108521329): docking protein 2 [K20234]
  GRIP1 (108529340): glutamate receptor-interacting protein [K20251]
  GRIP2 (108544877): glutamate receptor-interacting protein [K20251]
  CASKIN1 (108519374): CASK-interacting protein [K21952]
  CASKIN2 (108537349): CASK-interacting protein [K21952]
  WASL (108523244): LOW QUALITY PROTEIN: neural Wiskott-Aldrich syndrome protein [K23612]
  SPTBN2 (108518666): spectrin beta chain, non-erythrocytic 2 isoform X1 [K23932]
  EPB41L1 (108523054): band 4.1-like protein 1/2/3 [K23961]
  EPB41L3 (108526911): band 4.1-like protein 1/2/3 [K23961]
  EPB41L2 (108539622): band 4.1-like protein 1/2/3 [K23961]
  MPP3 (108542698): MAGUK p55 subfamily member 3 [K24049]
  PMP2 (108519746): myelin P2 protein [K24977]
  SLITRK1 (108517093): SLIT and NTRK-like protein 1 [K25832]
  SLITRK2 (108532583): SLIT and NTRK-like protein 2 [K25833]
  SLITRK3 (108540916): SLIT and NTRK-like protein 3 [K25834]
  SLITRK4 (108517722): LOW QUALITY PROTEIN: SLIT and NTRK-like protein 4 [K25835]
  SLITRK5 (108536024): SLIT and NTRK-like protein 5 [K25836]
  SLITRK6 (108527858): SLIT and NTRK-like protein 6 [K25837]
  KIRREL1 (108527588): Kirrel/Neph family protein [K25874]
  KIRREL3 (108542313): Kirrel/Neph family protein [K25874]
  PPFIA4 (108515007): liprin-alpha [K26226]
  PPFIA2 (108528587): liprin-alpha [K26226]
  PPFIA3 (108535848): liprin-alpha [K26226]
  PPFIA1 (108538811): liprin-alpha [K26226]
  JAML (108536414): junctional adhesion molecule-like [K28137]
  PALS2 (108523354): MAGUK p55 subfamily member 6 [K28619]

The pathway described above: IgSF CAM signaling - Rhinopithecus bieti (black snub-nosed monkey)
KEGG pathway rbb04517
